Amino acid metabolism > biosynthesis > glutamate family > histidine > imidazoleglycerol-phosphate dehydratase
Olea europaea, MapMan bin assignment (PLAZA 5.0)

Identifier: 4.1.1.2.6
Parent bin: Amino acid metabolism > biosynthesis > glutamate family > histidine

Genes assigned to this bin (2):
- Oeu031232.1
- Oeu050278.3
